# Human papillomavirus infection - Cavia porcellus (domestic guinea pig)
KEGG pathway cpoc05165
Organism: Cavia porcellus (domestic guinea pig) (Eukaryotes > Animals > Mammals > Rodents)
The steps and any description are KEGG's general ones. This genome's genes are matched to them by orthology.
Class: Human Diseases > Infectious disease: viral

Human papillomavirus (HPV) is a non-enveloped, double-stranded DNA virus. HPV infect mucoal and cutaneous epithelium resulting in several types of pathologies, most notably, cervical cancer. All types of HPV share a common genomic structure and encode eight proteins: E1, E2, E4, E5, E6, and E7 (early) and L1 and L2 (late). It has been demonstrated that E1 and E2 are involved in viral transcription and replication. The functions of the E4 protein is not yet fully understood. E5, E6, and E7 act as oncoproteins. E5 inhibits the V-ATPase, prolonging EGFR signaling and thereby promoting cell proliferation. The expression of E6 and E7 not only inhibits the tumor suppressors p53 and Rb, but also alters additional signalling pathways. Among these pathways, PI3K/Akt signalling cascade plays a very important role in HPV-induced carcinogenesis. The L1 and L2 proteins form icosahedral capsids for progeny virion generation.

Interactions and regulation (reference wiring, genes placed by orthology)
* Key: -> activation, -| inhibition, => induced expression, =| repressed expression, --- binding, -+- dissociation, ..> indirect effect, -/- lost interaction, ... state change.
* Wnt1 group (Wnt1, Wnt2b, Wnt2, Wnt3a, Wnt3, Wnt4, Wnt5b, Wnt5a, Wnt6, Wnt7b, Wnt7a, Wnt8a, Wnt8b, Wnt9a, Wnt9b, Wnt10a, Wnt10b, Wnt11, Wnt16) -> Fzd7 group (Fzd7, Fzd1, Fzd2, Fzd3, Fzd4, Fzd5, Fzd6, Fzd9, Fzd10)
* Fzd7 group -> Dvl1/Dvl2/Dvl3
* Dvl1/Dvl2/Dvl3 -| Gsk3b
* the complex of Gsk3b + Axin1/Axin2 + Apc/Apc2 -| Ctnnb1
* the complex of Pard6g/Pard6a/Pard6b + Prkci/Prkcz + Cdc42 + Pard3 --- the complex of Magi1 + Pten
* Ube3a -| the complex of Crb3 + Patj + Pals1; the complex of Magi1 + Pten; the complex of Scrib + Dlg2/Dlg3 + Llgl1/Llgl2
* Tlr3 -> Ticam1
* Ticam1 -> Traf3
* Traf3 -> the complex of Ikbke + Tbk1
* the complex of Ikbke + Tbk1 -> Irf3
* Irf3 => Ifnb1/100734449 [IFNB]/100733284 [IFNB]
* Ube3a -> Ctnnb1
* Ctnnb1 --- Tert
* Tert --- Tcf7/Tcf7l1/Tcf7l2
* Crebbp/100734820 [EP300] -> Tp53
* Tada3 -> Tp53
* Vwf group (Vwf, Thbs1, Thbs4, Comp, Thbs2, Thbs3, Fn1, Col1a1, Col1a2, Col2a1, Col4a1, Col4a6, Col4a4, Col4a2, Col4a5, Col4a3, Col6a2, Col6a3, Col6a6, Col6a5, Col6a1, Col9a3, Col9a2, Col9a1, Lama2, Lama1, Lama5, Lama3, Lama4, Lamb1, Lamb2, Lamb3, Lamc1, Lamc2, Lamc3, Chad, Reln, Spp1, Vtn, Tnxb, Tnn, Tnr, Tnc, Ibsp, 101787649 [LAMB4]) -> the complex of Itga1 group (Itga1, Itga2, Itga2b, Itga3, Itga4, Itga5, Itga6, Itga7, Itga8, Itga9, Itga10, Itga11, Itgav) + Itgb1 group (Itgb1, Itgb3, Itgb4, Itgb5, Itgb6, Itgb7, Itgb8)
* Tnf -> Tnfrsf1a
* Faslg -> Fas
* Fas -> Fadd
* Fadd -> Casp8
* Casp8 -> Casp3
* Tradd -> Fadd
* Pten -| Phosphatidylinositol-3,4,5-trisphosphate
* Phosphatidylinositol-3,4,5-trisphosphate -> Akt2/Akt1/Akt3
* Akt2/Akt1/Akt3 -| the complex of Tsc1 + Tsc2; Foxo1
* Akt2/Akt1/Akt3 -| Bad; Gsk3b (phosphorylation)
* Akt2/Akt1/Akt3 -> Ikbkg/Chuk/Ikbkb; Mdm2 (phosphorylation)
* Akt2/Akt1/Akt3 -> Vegfa (indirect effect)
* the complex of Tsc1 + Tsc2 -| Rheb
* Rheb -> Mtor
* Mtor -> Rps6kb1/Rps6kb2 (phosphorylation)
* Mtor -| Eif4ebp1 (phosphorylation)
* Ikbkg/Chuk/Ikbkb -> Nfkb1/Rela (indirect effect)
* Gsk3b -| Ccnd1 (phosphorylation)
* Foxo1 => Cdkn1b; Cdkn1a
* Cdkn1a -| the complex of Cdk2 + Ccne2/Ccne1
* the complex of Cdk2 + Ccne2/Ccne1 -> Rb1/Rbl1/Rbl2
* Rb1/Rbl1/Rbl2 -+- E2f1
* E2f1 => Ccna1/Ccna2; Ccne2/Ccne1
* Cdkn1b -| the complex of Cdk4/Cdk6 + Ccnd1/Ccnd2/Ccnd3; the complex of Cdk2 + Ccne2/Ccne1
* the complex of Cdk4/Cdk6 + Ccnd1/Ccnd2/Ccnd3 -> Rb1/Rbl1/Rbl2
* Mdm2 -| Tp53
* Ube3a -| the complex of Tsc1 + Tsc2 (phosphorylation)
* Ppp2ca group (Ppp2ca, Ppp2cb, Ppp2r1b, Ppp2r1a, Ppp2r2a, Ppp2r2b, Ppp2r2d, Ppp2r2c, Ppp2r3c, Ppp2r3a, Ppp2r5c, Ppp2r5e, Ppp2r5d, Ppp2r5a, Ppp2r5b) -| Akt2/Akt1/Akt3
* Ube3a -| Tp53
* Tp53 => Cdkn1b; Cdkn1a
* Psmc1 -> Rb1/Rbl1/Rbl2
* Pdgfrb -> Pik3cd group (Pik3cd, Pik3cb, Pik3ca, Pik3r3, Pik3r1, Pik3r2); Grb2
* Pik3cd group -> Phosphatidylinositol-3,4,5-trisphosphate
* Grb2 -> Sos1/Sos2
* Sos1/Sos2 -> Hras/Kras/Nras
* Hras/Kras/Nras -> Raf1
* Raf1 -> Map2k1/Map2k2 (phosphorylation)
* Map2k1/Map2k2 -> Mapk1/Mapk3 (phosphorylation)
* Egf -> Egfr
* Egfr -> Grb2
* Egfr => Ptgs2
* Egfr -> Pik3cd group (indirect effect)
* Ptgs2 -> Prostaglandin E2
* Atp6v1a group (Atp6v1a, Atp6v1b2, Atp6v1b1, Atp6v1c2, Atp6v1c1, Atp6v1d, Atp6v1e1, Atp6v1e2, Atp6v1f, Atp6v1g1, Atp6v1g2, Atp6v1g3, Atp6v1h, Atp6v0a2, Atp6v0a1, Atp6v0a4, Tcirg1, Atp6v0d1, Atp6v0d2, Atp6v0e2, Atp6v0e1, Atp6v0c, Atp6v0b, Atp6ap1) -| Egfr
* Ube3a -| Nfx1
* Nfx1 =| Tert
* the complex of Hdac1/Hdac2 + Chd4 -| Irf1
* Irf1 => Ifnb1/100734449 [IFNB]/100733284 [IFNB]
* Prostaglandin E2 -> Ptger4
* Ptger4 -> 100732158 [GNAS]/100732436 [GNAS]
* 100732158 [GNAS]/100732436 [GNAS] -> 3',5'-Cyclic AMP (indirect effect)
* 3',5'-Cyclic AMP -> Prkaca/Prkacb
* Prkaca/Prkacb -> Creb1 group (Creb1, Creb3, Creb3l1, Creb3l4, Creb3l2, Creb3l3, Creb5)
* Prkaca/Prkacb -| Bax (phosphorylation)
* Creb1 group => Ptger4
* Ifnb1 group (Ifnb1, 100726990 [IFNA], 100728098 [IFNA], 100729220 [IFNA], 100735600 [IFNA], 100722772 [IFNA], 100734117 [IFNA], 100718817 [IFNA], 100716684 [IFNA], 100728479 [IFNA], 100722040 [IFNA], 100717234 [IFNA], 100720391 [IFNA], 100725261 [IFNA], 100730474 [IFNA], 100734169 [IFNA], 100721849 [IFNA], 100717707 [IFNA], 100724988 [IFNA], 100714884 [IFNA], 100734449 [IFNB], 100733284 [IFNB]) -> the complex of Ifnar1 + Ifnar2
* the complex of Ifnar1 + Ifnar2 -> Stat2
* the complex of Ifnar1 + Ifnar2 --- Jak1; Tyk2
* Stat2 --- Stat1
* Stat1 --- Stat2
* Irf9 --- the complex of Stat1 + Stat2
* the complex of Stat1 + Stat2 => Eif2ak2; Oasl/100722668 [OASL]; 100730982 [MX]/100717337 [MX]; Isg15
* Jag1 -> Notch1 group (Notch1, Notch2, Notch3, Notch4)
* Mfng group (Mfng, Rfng, 100730084 [FNG], 100727311 [FNG], 100722901 [FNG]) -| Notch1 group
* the complex of Nfx1 + Psen1 => Notch1 group (indirect effect)
* the complex of Notch1 group + Rbpj/Rbpjl + Maml1/Maml3/Maml2 => Hes1 group (Hes1, Hes2, Hes6, Hes7, Hes3, Hes5); Heyl/Hey2/Hey1

Genes
* Wnt1 (100717026): LOW QUALITY PROTEIN: proto-oncogene Wnt-1 [K03209]
* Wnt2b (100714996): protein Wnt-2b [K00182]
* Wnt2 (100719346): protein Wnt-2 [K00182]
* Wnt3a (100726694): protein Wnt-3a [K00312]
* Wnt3 (100734613): proto-oncogene Wnt-3 [K00312]
* Wnt4 (100724855): protein Wnt-4 isoform X1 [K00408]
* Wnt5b (100715484): protein Wnt-5b isoform X2 [K00444]
* Wnt5a (100723890): protein Wnt-5a isoform X1 [K00444]
* Wnt6 (100713618): protein Wnt-6 [K00445]
* Wnt7b (100726062): protein Wnt-7b [K00572]
* Wnt7a (100719106): protein Wnt-7a [K00572]
* Wnt8a (100725534): protein Wnt-8a [K00714]
* Wnt8b (100724403): protein Wnt-8b [K00714]
* Wnt9a (100726329): protein Wnt-9a [K01064]
* Wnt9b (100729157): protein Wnt-9b [K01064]
* Wnt10a (100713337): protein Wnt-10a [K01357]
* Wnt10b (100728910): protein Wnt-10b [K01357]
* Wnt11 (100718108): protein Wnt-11 isoform X1 [K01384]
* Wnt16 (100721822): protein Wnt-16 [K01558]
* Fzd7 (100735394): frizzled-7 [K02432]
* Fzd1 (100730489): LOW QUALITY PROTEIN: frizzled-1 [K02432]
* Fzd2 (100726820): frizzled-2 [K02235]
* Fzd3 (100716417): LOW QUALITY PROTEIN: frizzled-3 [K02329]
* Fzd4 (100714941): frizzled-4 [K02354]
* Fzd5 (100728348): frizzled-5 [K02375]
* Fzd6 (100719748): LOW QUALITY PROTEIN: frizzled-6 [K02376]
* Fzd9 (100735834): frizzled-9 [K02842]
* Fzd10 (100731601): frizzled-10 [K02842]
* Dvl1 (100728748): segment polarity protein dishevelled homolog DVL-1 isoform X1 [K02353]
* Dvl2 (100717450): segment polarity protein dishevelled homolog DVL-2 isoform X1 [K02353]
* Dvl3 (100723761): segment polarity protein dishevelled homolog DVL-3 [K02353]
* Gsk3b (100714392): glycogen synthase kinase-3 beta isoform X2 [K03083; EC 2.7.11.26]
* Axin1 (100718536): axin-1 isoform X1 [K02157]
* Axin2 (100731715): axin-2 isoform X1 [K04385]
* Apc (100723694): adenomatous polyposis coli protein isoform X2 [K02085]
* Apc2 (100735498): LOW QUALITY PROTEIN: adenomatous polyposis coli protein 2 [K02085]
* Ctnnb1 (100732604): catenin beta-1 [K02105]
* Csnk1a1 (100724050): casein kinase I isoform X3 [K08957; EC 2.7.11.1]
* Tert (100732437): LOW QUALITY PROTEIN: telomerase reverse transcriptase [K11126; EC 2.7.7.49]
* Tcf7 (100712802): transcription factor 7 [K02620]
* Tcf7l1 (100731379): transcription factor 7-like 1 [K04490]
* Tcf7l2 (100715721): transcription factor 7-like 2 isoform X1 [K04491]
* Ube3a (100730511): LOW QUALITY PROTEIN: ubiquitin-protein ligase E3A [K10587; EC 2.3.2.26]
* Tlr3 (100135634): toll-like receptor 3 precursor [K05401]
* Ticam1 (100717594): TIR domain-containing adapter molecule 1 [K05842]
* Traf3 (100734492): TNF receptor-associated factor 3 isoform X2 [K03174]
* Ikbke (100716187): inhibitor of nuclear factor kappa-B kinase subunit epsilon isoform X1 [K07211; EC 2.7.11.10]
* Tbk1 (100731956): serine/threonine-protein kinase TBK1 isoform X2 [K05410; EC 2.7.11.10]
* Irf3 (100724910): LOW QUALITY PROTEIN: interferon regulatory factor 3 [K05411]
* 100734449: interferon beta [K05415]
* 100733284: interferon beta [K05415]
* Ifnb1 (111757491): interferon beta [K05415]
* Crebbp (100716770): CREB-binding protein [K04498; EC 2.3.1.48]
* 100734820: histone acetyltransferase p300 [K04498; EC 2.3.1.48]
* Tada3 (100719194): transcriptional adapter 3 [K11315]
* Tp53 (100379269): cellular tumor antigen p53 [K04451]
* Magi1 (100734036): LOW QUALITY PROTEIN: membrane-associated guanylate kinase, WW and PDZ domain-containing protein 1 [K05631]
* Pten (100723659): phosphatidylinositol 3,4,5-trisphosphate 3-phosphatase and dual-specificity protein phosphatase PTEN [K01110; EC 3.1.3.16, 3.1.3.48, 3.1.3.67]
* Pard3 (100721421): partitioning defective 3 homolog isoform X25 [K04237]
* Pard6g (100728300): partitioning defective 6 homolog gamma [K06093]
* Pard6a (100732023): partitioning defective 6 homolog alpha isoform X1 [K06093]
* Pard6b (100723981): partitioning defective 6 homolog beta [K06093]
* Prkci (100731983): protein kinase C iota type isoform X2 [K06069; EC 2.7.11.13]
* Prkcz (100734946): protein kinase C zeta type isoform X1 [K18952; EC 2.7.11.13]
* Cdc42 (100717195): cell division control protein 42 homolog isoform X2 [K04393]
* Scrib (100734321): protein scribble homolog isoform X2 [K16175]
* Dlg2 (100732834): disks large homolog 2 isoform X1 [K12075]
* Dlg3 (100732206): disks large homolog 3 isoform X3 [K21098]
* Llgl1 (100728315): lethal(2) giant larvae protein homolog 1 [K06094]
* Llgl2 (100717035): lethal(2) giant larvae protein homolog 2 isoform X1 [K06094]
* Crb3 (100721189): protein crumbs homolog 3 [K06090]
* Patj (100730516): inaD-like protein [K06092]
* Pals1 (100715808): MAGUK p55 subfamily member 5 isoform X1 [K06091]
* Vwf (100732530): von Willebrand factor precursor [K03900]
* Thbs1 (100727882): LOW QUALITY PROTEIN: thrombospondin-1 [K16857]
* Thbs4 (100720036): thrombospondin-4 [K04659]
* Comp (100720040): LOW QUALITY PROTEIN: cartilage oligomeric matrix protein [K04659]
* Thbs2 (100735538): thrombospondin-2 [K04659]
* Thbs3 (100714970): thrombospondin-3 isoform X1 [K04659]
* Fn1 (100732865): fibronectin isoform X1 [K05717]
* Col1a1 (100733209): collagen alpha-1(I) chain [K06236]
* Col1a2 (100719158): collagen alpha-2(I) chain isoform X2 [K06236]
* Col2a1 (100733907): collagen alpha-1(II) chain isoform X1 [K19719]
* Col4a1 (100718624): collagen alpha-1(IV) chain [K06237]
* Col4a6 (100718202): collagen alpha-6(IV) chain isoform X1 [K06237]
* Col4a4 (100732595): collagen alpha-4(IV) chain [K06237]
* Col4a2 (100730120): collagen alpha-2(IV) chain [K06237]
* Col4a5 (100717641): collagen alpha-5(IV) chain [K06237]
* Col4a3 (100732315): collagen alpha-3(IV) chain [K06237]
* Col6a2 (100732068): collagen alpha-2(VI) chain isoform X1 [K06238]
* Col6a3 (100716662): collagen alpha-3(VI) chain isoform X1 [K06238]
* Col6a6 (100717588): collagen alpha-6(VI) chain [K06238]
* Col6a5 (100717027): collagen alpha-5(VI) chain [K06238]
* Col6a1 (100732346): LOW QUALITY PROTEIN: collagen alpha-1(VI) chain [K06238]
* Col9a3 (100734770): collagen alpha-3(IX) chain [K08131]
* Col9a2 (100725525): LOW QUALITY PROTEIN: collagen alpha-2(IX) chain [K08131]
* Col9a1 (100723407): collagen alpha-1(IX) chain isoform X1 [K08131]
* Lama2 (100716721): laminin subunit alpha-2 isoform X1 [K05637]
* Lama1 (100714826): laminin subunit alpha-1 [K05637]
* Lama5 (100719656): LOW QUALITY PROTEIN: laminin subunit alpha-5 [K06240]
* Lama3 (100717292): laminin subunit alpha-3 [K06240]
* Lama4 (100716529): laminin subunit alpha-4 isoform X1 [K06241]
* Lamb1 (100721521): laminin subunit beta-1 [K05636]
* Lamb2 (100732418): laminin subunit beta-2 [K06243]
* Lamb3 (100735299): laminin subunit beta-3 [K06244]
* 101787649: laminin, beta 4 [K06245]
* Lamc1 (100734278): laminin subunit gamma-1 [K05635]
* Lamc2 (100733999): laminin subunit gamma-2 [K06246]
* Lamc3 (100729645): laminin subunit gamma-3 [K06247]
* Chad (100731923): chondroadherin [K06248]
* Reln (100723362): reelin [K06249; EC 3.4.21.-]
* Spp1 (100715233): LOW QUALITY PROTEIN: osteopontin [K06250]
* Vtn (100727771): vitronectin [K06251]
* Tnxb (100727512): LOW QUALITY PROTEIN: tenascin-X [K06252]
* Tnn (100729387): tenascin-N isoform X2 [K06252]
* Tnr (100713399): tenascin-R isoform X1 [K06252]
* Tnc (100725345): tenascin isoform X1 [K06252]
* Ibsp (100730180): bone sialoprotein 2 [K06253]
* Itga1 (100729544): integrin alpha-1 [K06480]
* Itga2 (100729266): LOW QUALITY PROTEIN: integrin alpha-2 [K06481]
* Itga2b (100727374): LOW QUALITY PROTEIN: integrin alpha-IIb [K06476]
* Itga3 (100734983): integrin alpha-3 isoform X2 [K06482]
* Itga4 (100718628): LOW QUALITY PROTEIN: integrin alpha-4 [K06483]
* Itga5 (100725679): integrin alpha-5 [K06484]
* Itga6 (100731242): integrin alpha-6 isoform X1 [K06485]
* Itga7 (100716758): integrin alpha-7 isoform X1 [K06583]
* Itga8 (100721946): integrin alpha-8 [K06584]
* Itga9 (100716659): integrin alpha-9 [K06585]
* Itga10 (100719833): integrin alpha-10 isoform X1 [K06586]
* Itga11 (100730700): integrin alpha-11 isoform X1 [K06587]
* Itgav (100728575): integrin alpha-V [K06487]
* Itgb1 (100719502): integrin beta-1 isoform X2 [K05719]
* Itgb3 (100731365): LOW QUALITY PROTEIN: integrin beta-3 [K06493]
* Itgb4 (100718717): integrin beta-4 isoform X2 [K06525]
* Itgb5 (100713066): integrin beta-5 [K06588]
* Itgb6 (100718631): integrin beta-6 isoform X2 [K06589]
* Itgb7 (100727605): integrin beta-7 [K06590]
* Itgb8 (100727946): integrin beta-8 [K06591]
* Pxn (100732427): paxillin isoform X1 [K05760]
* Tnf (100135630): tumor necrosis factor [K03156]
* Tnfrsf1a (100713890): tumor necrosis factor receptor superfamily member 1A isoform X3 [K03158]
* Tradd (100732953): tumor necrosis factor receptor type 1-associated DEATH domain protein [K03171]
* Faslg (100714139): tumor necrosis factor ligand superfamily member 6 isoform X1 [K04389]
* Fas (100726403): tumor necrosis factor receptor superfamily member 6 [K04390]
* Fadd (100730628): FAS-associated death domain protein [K02373]
* Casp8 (100713334): caspase-8 [K04398; EC 3.4.22.61]
* Casp3 (100718309): caspase-3 [K02187; EC 3.4.22.56]
* Nherf1 (100724451): Na(+)/H(+) exchange regulatory cofactor NHE-RF1 [K13365]
* Ppp2ca (100724172): serine/threonine-protein phosphatase 2A catalytic subunit alpha isoform isoform X1 [K04382; EC 3.1.3.16]
* Ppp2cb (100720727): LOW QUALITY PROTEIN: serine/threonine-protein phosphatase 2A catalytic subunit beta isoform [K04382; EC 3.1.3.16]
* Ppp2r1b (100713478): serine/threonine-protein phosphatase 2A 65 kDa regulatory subunit A beta isoform isoform X1 [K03456]
* Ppp2r1a (100734047): LOW QUALITY PROTEIN: serine/threonine-protein phosphatase 2A 65 kDa regulatory subunit A alpha isoform-like [K03456]
* Ppp2r2a (100733570): serine/threonine-protein phosphatase 2A 55 kDa regulatory subunit B alpha isoform [K04354]
* Ppp2r2b (100716856): serine/threonine-protein phosphatase 2A 55 kDa regulatory subunit B beta isoform [K04354]
* Ppp2r2d (100731252): serine/threonine-protein phosphatase 2A 55 kDa regulatory subunit B delta isoform [K04354]
* Ppp2r2c (100730883): protein phosphatase 2, regulatory subunit B, gamma [K04354]
* Ppp2r3c (100720531): serine/threonine-protein phosphatase 2A regulatory subunit B'' subunit gamma isoform X2 [K11583]
* Ppp2r3a (100729010): serine/threonine-protein phosphatase 2A regulatory subunit B'' subunit alpha [K11583]
* Ppp2r5c (100732627): serine/threonine-protein phosphatase 2A 56 kDa regulatory subunit gamma isoform isoform X1 [K11584]
* Ppp2r5e (100727229): serine/threonine-protein phosphatase 2A 56 kDa regulatory subunit epsilon isoform [K11584]
* Ppp2r5d (100735391): serine/threonine-protein phosphatase 2A 56 kDa regulatory subunit delta isoform isoform X1 [K11584]
* Ppp2r5a (100723199): serine/threonine-protein phosphatase 2A 56 kDa regulatory subunit alpha isoform [K11584]
* Ppp2r5b (100723810): serine/threonine-protein phosphatase 2A 56 kDa regulatory subunit beta isoform [K11584]
* Tsc1 (100732297): hamartin [K07206]
* Tsc2 (100731690): tuberin isoform X1 [K07207]
* Rheb (100734252): GTP-binding protein Rheb [K07208]
* Mtor (100724938): serine/threonine-protein kinase mTOR [K07203; EC 2.7.11.1]
* Eif4ebp1 (100733182): eukaryotic translation initiation factor 4E-binding protein 1 [K07205]
* Rps6kb1 (100727216): LOW QUALITY PROTEIN: ribosomal protein S6 kinase beta-1 [K04688; EC 2.7.11.1]
* Rps6kb2 (100722430): ribosomal protein S6 kinase beta-2 isoform X1 [K04688; EC 2.7.11.1]
* Bak1 (100734553): bcl-2 homologous antagonist/killer isoform X2 [K14021]
* Bad (100734151): bcl2-associated agonist of cell death isoform X2 [K02158]
* Pdgfrb (100726506): platelet-derived growth factor receptor beta isoform X2 [K05089; EC 2.7.10.1]
* Pik3cd (100720622): phosphatidylinositol 4,5-bisphosphate 3-kinase catalytic subunit delta isoform isoform X1 [K00922; EC 2.7.1.153]
* Pik3cb (100727986): phosphatidylinositol 4,5-bisphosphate 3-kinase catalytic subunit beta isoform [K00922; EC 2.7.1.153]
* Pik3ca (100735084): LOW QUALITY PROTEIN: phosphatidylinositol 4,5-bisphosphate 3-kinase catalytic subunit alpha isoform [K00922; EC 2.7.1.153]
* Pik3r3 (100734206): phosphatidylinositol 3-kinase regulatory subunit gamma isoform X1 [K02649]
* Pik3r1 (100730242): LOW QUALITY PROTEIN: phosphatidylinositol 3-kinase regulatory subunit alpha [K02649]
* Pik3r2 (100734044): phosphatidylinositol 3-kinase regulatory subunit beta [K02649]
* Akt2 (100719925): RAC-beta serine/threonine-protein kinase [K04456; EC 2.7.11.1]
* Akt1 (100714724): RAC-alpha serine/threonine-protein kinase [K04456; EC 2.7.11.1]
* Akt3 (100724315): LOW QUALITY PROTEIN: RAC-gamma serine/threonine-protein kinase [K04456; EC 2.7.11.1]
* Foxo1 (100720649): forkhead box protein O1 [K07201]
* Cdkn1b (100729359): cyclin-dependent kinase inhibitor 1B [K06624]
* Cdkn1a (100720449): cyclin-dependent kinase inhibitor 1 [K06625]
* Ccnd1 (100729808): G1/S-specific cyclin-D1 [K04503]
* Ccnd2 (100730596): G1/S-specific cyclin-D2 [K10151]
* Ccnd3 (100718785): G1/S-specific cyclin-D3 isoform X1 [K10152]
* Cdk4 (100717960): cyclin-dependent kinase 4 [K02089; EC 2.7.11.22]
* Cdk6 (100732773): cyclin-dependent kinase 6 [K02091; EC 2.7.11.22]
* Ccne2 (100734034): G1/S-specific cyclin-E2 [K06626]
* Ccne1 (100727568): G1/S-specific cyclin-E1 [K06626]
* Cdk2 (100714324): cyclin-dependent kinase 2 isoform X2 [K02206; EC 2.7.11.22]
* Rb1 (100716297): LOW QUALITY PROTEIN: retinoblastoma-associated protein [K06618]
* Rbl1 (100727381): retinoblastoma-like protein 1 [K04681]
* Rbl2 (100713872): LOW QUALITY PROTEIN: retinoblastoma-like protein 2 [K16332]
* Psmc1 (100733985): 26S proteasome regulatory subunit 4 [K03062]
* E2f1 (100729531): transcription factor E2F1 [K17454]
* Ccna1 (100716489): cyclin-A1 isoform X1 [K06627]
* Ccna2 (100716947): cyclin-A2 [K06627]
* Atm (100717983): serine-protein kinase ATM [K04728; EC 2.7.11.1]
* Atr (100732693): serine/threonine-protein kinase ATR [K06640; EC 2.7.11.1]
* Vegfa (100713483): vascular endothelial growth factor A isoform X2 [K05448]
* Chuk (100726357): inhibitor of nuclear factor kappa-B kinase subunit alpha isoform X1 [K04467; EC 2.7.11.10]
* Ikbkb (100724538): inhibitor of nuclear factor kappa-B kinase subunit beta isoform X1 [K07209; EC 2.7.11.10]
* Ikbkg (100722308): NF-kappa-B essential modulator isoform X1 [K07210]
* Nfkb1 (100730075): nuclear factor NF-kappa-B p105 subunit isoform X1 [K02580]
* Rela (100724366): transcription factor p65 isoform X1 [K04735]
* Mdm2 (100724684): E3 ubiquitin-protein ligase Mdm2 isoform X1 [K06643; EC 2.3.2.27]
* Nfx1 (100723545): transcriptional repressor NF-X1 isoform X2 [K12236]
* Hdac1 (100728529): histone deacetylase 1 [K06067; EC 3.5.1.98]
* Hdac2 (100715675): histone deacetylase 2 [K06067; EC 3.5.1.98]
* Chd4 (100735611): chromodomain-helicase-DNA-binding protein 4 [K11643; EC 5.6.2.-]
* Irf1 (100719575): interferon regulatory factor 1 isoform X2 [K09444]
* Tbpl2 (100726569): TATA box-binding protein-like protein 2 [K03120]
* Tbp (100733307): TATA-box-binding protein [K03120]
* Tbpl1 (100719408): TATA box-binding protein-like protein 1 [K03120]
* 100724396: HLA class I histocompatibility antigen, A-11 alpha chain-like isoform X2 [K06751]
* 100723126: patr class I histocompatibility antigen, alpha chain E-like isoform X2 [K06751]
* 100733898: saoe class I histocompatibility antigen, A alpha chain-like [K06751]
* 100733617: LOW QUALITY PROTEIN: HLA class I histocompatibility antigen, B-18 alpha chain-like [K06751]
* 100723401: HLA class I histocompatibility antigen, B-46 alpha chain-like isoform X2 [K06751]
* 100723960: class I histocompatibility antigen, Gogo-OKO alpha chain-like isoform X1 [K06751]
* 100712777: LOW QUALITY PROTEIN: HLA class I histocompatibility antigen, alpha chain G-like [K06751]
* 100713317: HLA class I histocompatibility antigen, A-11 alpha chain-like isoform X2 [K06751]
* Bcap31 (100728003): B-cell receptor-associated protein 31 [K14009]
* Atp6v1a (100733879): V-type proton ATPase catalytic subunit A [K02145; EC 7.1.2.2]
* Atp6v1b2 (100726524): V-type proton ATPase subunit B, brain isoform [K02147]
* Atp6v1b1 (100724011): V-type proton ATPase subunit B, kidney isoform [K02147]
* Atp6v1c2 (100716597): V-type proton ATPase subunit C 2 isoform X4 [K02148]
* Atp6v1c1 (100725980): V-type proton ATPase subunit C 1 isoform X2 [K02148]
* Atp6v1d (100716088): V-type proton ATPase subunit D [K02149]
* Atp6v1e1 (100725691): V-type proton ATPase subunit E 1 [K02150]
* Atp6v1e2 (100722091): V-type proton ATPase subunit E 2 [K02150]
* Atp6v1f (100730842): V-type proton ATPase subunit F [K02151]
* Atp6v1g1 (100712974): V-type proton ATPase subunit G 1 [K02152]
* Atp6v1g2 (100723558): V-type proton ATPase subunit G 2 [K02152]
* Atp6v1g3 (100712761): V-type proton ATPase subunit G 3 [K02152]
* Atp6v1h (100716527): V-type proton ATPase subunit H isoform X1 [K02144]
* Atp6v0a2 (101787762): V-type proton ATPase 116 kDa subunit a [K02154]
* Atp6v0a1 (100717816): V-type proton ATPase 116 kDa subunit a isoform X5 [K02154]
* Atp6v0a4 (100735854): V-type proton ATPase 116 kDa subunit a [K02154]
* Tcirg1 (100712820): V-type proton ATPase 116 kDa subunit a [K02154]
* Atp6v0d1 (100733139): V-type proton ATPase subunit d 1 isoform X2 [K02146]
* Atp6v0d2 (100717063): V-type proton ATPase subunit d 2 isoform X3 [K02146]
* Atp6v0e2 (100713097): V-type proton ATPase subunit e 2 [K02153]
* Atp6v0e1 (100726215): V-type proton ATPase subunit e 1 [K02153]
* Atp6v0c (100735418): V-type proton ATPase 16 kDa proteolipid subunit [K02155]
* Atp6v0b (100720289): V-type proton ATPase 21 kDa proteolipid subunit [K03661]
* Atp6ap1 (100724336): V-type proton ATPase subunit S1 [K03662]
* Egf (100714471): pro-epidermal growth factor isoform X1 [K04357]
* Egfr (100725363): epidermal growth factor receptor [K04361; EC 2.7.10.1]
* Grb2 (100715453): growth factor receptor-bound protein 2 [K04364]
* Sos1 (100721165): LOW QUALITY PROTEIN: son of sevenless homolog 1 [K03099]
* Sos2 (100726398): son of sevenless homolog 2 [K03099]
* Hras (100735038): GTPase HRas isoform X1 [K02833]
* Kras (100716262): GTPase KRas isoform X3 [K07827]
* Nras (100135584): GTPase NRas [K07828]
* Raf1 (100720110): RAF proto-oncogene serine/threonine-protein kinase isoform X2 [K04366; EC 2.7.11.1]
* Map2k1 (100712888): dual specificity mitogen-activated protein kinase kinase 1 isoform X2 [K04368; EC 2.7.12.2]
* Map2k2 (100728923): dual specificity mitogen-activated protein kinase kinase 2 [K04369; EC 2.7.12.2]
* Mapk1 (100715180): mitogen-activated protein kinase 1 [K04371; EC 2.7.11.24]
* Mapk3 (100725692): mitogen-activated protein kinase 3 [K04371; EC 2.7.11.24]
* Ptgs2 (100135607): prostaglandin G/H synthase 2 precursor [K11987; EC 1.14.99.1]
* Ptger4 (100192398): prostaglandin E2 receptor EP4 subtype [K04261]
* 100732158: guanine nucleotide-binding protein G(s) subunit alpha [K04632]
* 100732436: guanine nucleotide-binding protein G(s) subunit alpha [K04632]
* Prkaca (100735694): cAMP-dependent protein kinase catalytic subunit alpha isoform X1 [K04345; EC 2.7.11.11]
* Prkacb (100712694): cAMP-dependent protein kinase catalytic subunit beta isoform X1 [K04345; EC 2.7.11.11]
* Bax (100730890): apoptosis regulator BAX isoform X1 [K02159]
* Creb1 (100727326): cyclic AMP-responsive element-binding protein 1 isoform X2 [K05870]
* Creb3 (100731200): cyclic AMP-responsive element-binding protein 3 [K09048]
* Creb3l1 (100734327): cyclic AMP-responsive element-binding protein 3-like protein 1 [K09048]
* Creb3l4 (100729390): cyclic AMP-responsive element-binding protein 3-like protein 4 [K09048]
* Creb3l2 (100713963): cyclic AMP-responsive element-binding protein 3-like protein 2 [K09048]
* Creb3l3 (100728649): cyclic AMP-responsive element-binding protein 3-like protein 3 isoform X5 [K09048]
* Creb5 (100719318): cyclic AMP-responsive element-binding protein 5 [K09047]
* Ubr4 (100725123): E3 ubiquitin-protein ligase UBR4 isoform X7 [K10691; EC 2.3.2.27]
* Tubg1 (100719864): tubulin gamma-1 chain [K10389]
* 100720136: tubulin gamma-2 chain isoform X1 [K10389]
* Pkm (100736056): pyruvate kinase PKM isoform X1 [K00873; EC 2.7.1.40]
* 100726990: interferon alpha [K05414]
* 100728098: interferon alpha [K05414]
* 100729220: interferon alpha [K05414]
* 100735600: interferon alpha [K05414]
* 100722772: interferon alpha [K05414]
* 100734117: interferon alpha [K05414]
* 100718817: interferon alpha [K05414]
* 100716684: interferon alpha [K05414]
* 100728479: interferon alpha [K05414]
* 100722040: interferon alpha [K05414]
* 100717234: interferon alpha [K05414]
* 100720391: interferon alpha [K05414]
* 100725261: interferon alpha [K05414]
* 100730474: interferon alpha [K05414]
* 100734169: interferon alpha [K05414]
* 100721849: interferon alpha [K05414]
* 100717707: interferon alpha [K05414]
* 100724988: interferon alpha [K05414]
* 100714884: interferon alpha [K05414]
* Ifnar1 (100715784): interferon alpha/beta receptor 1 isoform X1 [K05130]
* Ifnar2 (100716349): interferon alpha/beta receptor 2 isoform X2 [K05131]
* Jak1 (100726895): tyrosine-protein kinase JAK1 isoform X1 [K11217; EC 2.7.10.2]
* Tyk2 (100715734): non-receptor tyrosine-protein kinase TYK2 isoform X1 [K11219; EC 2.7.10.2]
* Stat1 (100724708): LOW QUALITY PROTEIN: signal transducer and activator of transcription 1-alpha/beta [K11220]
* Stat2 (100719719): signal transducer and activator of transcription 2 isoform X1 [K11221]
* Irf9 (100714136): interferon regulatory factor 9 isoform X1 [K04693]
* Eif2ak2 (100717384): interferon-induced, double-stranded RNA-activated protein kinase [K16195; EC 2.7.11.1]
* 100722668: LOW QUALITY PROTEIN: 2'-5'-oligoadenylate synthase-like protein 2 [K14608]
* Oasl (100734390): 2'-5'-oligoadenylate synthase-like protein isoform X2 [K14608]
* 100730982: interferon-induced GTP-binding protein Mx1-like [K14754]
* 100717337: interferon-induced GTP-binding protein Mx2-like isoform X1 [K14754]
* Isg15 (100731608): ubiquitin-like protein ISG15 [K12159]
* Jag1 (100721736): protein jagged-1 [K06052]
* Notch1 (100724583): neurogenic locus notch homolog protein 1 [K02599]
* Notch2 (100715372): neurogenic locus notch homolog protein 2 [K20994]
* Notch3 (100716867): neurogenic locus notch homolog protein 3 [K20995]
* Notch4 (100712850): neurogenic locus notch homolog protein 4 isoform X4 [K20996]
* Psen1 (100728153): presenilin-1 isoform X1 [K04505; EC 3.4.23.-]
* 100730084: beta-1,3-N-acetylglucosaminyltransferase lunatic fringe [K05948; EC 2.4.1.222]
* Mfng (100731745): beta-1,3-N-acetylglucosaminyltransferase manic fringe isoform X1 [K05948; EC 2.4.1.222]
* Rfng (100715492): beta-1,3-N-acetylglucosaminyltransferase radical fringe isoform X1 [K05948; EC 2.4.1.222]
* 100727311: uncharacterized protein LOC100727311 [K05948; EC 2.4.1.222]
* 100722901: beta-1,3-N-acetylglucosaminyltransferase lunatic fringe-like [K05948; EC 2.4.1.222]
* Maml1 (100725960): mastermind-like protein 1 [K06061]
* Maml3 (100719538): mastermind-like protein 3 [K06061]
* Maml2 (100722455): mastermind-like protein 2 [K06061]
* Rbpj (100716535): recombining binding protein suppressor of hairless isoform X1 [K06053]
* Rbpjl (100717262): recombining binding protein suppressor of hairless-like protein [K06053]
* Hes1 (100734567): transcription factor HES-1 [K06054]
* Hes2 (100724940): transcription factor HES-2 [K09087]
* Hes6 (100728444): transcription cofactor HES-6 isoform X1 [K09087]
* Hes7 (100731446): transcription factor HES-7 [K09087]
* Hes3 (100734445): LOW QUALITY PROTEIN: transcription factor HES-3 [K09088]
* Hes5 (100725154): transcription factor HES-5 [K06055]
* Heyl (100718167): hairy/enhancer-of-split related with YRPW motif-like protein isoform X2 [K09091]
* Hey2 (100727826): hairy/enhancer-of-split related with YRPW motif protein 2 [K09091]
* Hey1 (100734127): hairy/enhancer-of-split related with YRPW motif protein 1 isoform X2 [K09091]

Compounds on the reference map, across all species
3',5'-Cyclic AMP; Prostaglandin E2; Phosphatidylinositol-3,4,5-trisphosphate

Related pathways
* NF-kappa B signaling pathway; Cell cycle; p53 signaling pathway; mTOR signaling pathway; PI3K-Akt signaling pathway; Apoptosis; Wnt signaling pathway; Notch signaling pathway; Focal adhesion; Adherens junction; Tight junction; Antigen processing and presentation; Toll-like receptor signaling pathway; JAK-STAT signaling pathway
